Organism: Allium sativum
Source: MapMan bin assignment (PLAZA 5.0)

Genes assigned to this bin (2):
- Asa3G03896
- Asa6G05114

MapMan bin: External stimuli response > symbiont > symbiosis signalling pathway > infection-specific kinase (RINRK)
Identifier: 26.10.1.11
Parent bin: External stimuli response > symbiont > symbiosis signalling pathway
